A KEGG organism pathway
Organism: Mycolicibacterium crocinum (Prokaryotes > Bacteria > Actinomycetota > Mycolicibacterium)
The steps and any description are KEGG's general ones. This genome's genes are matched to them by orthology.

## Reaction sequence 1
(1) Pyruvate => (S)-2-Acetolactate. (S)-2-Acetolactate + CO2 <=> 2 Pyruvate (R00226, EC 2.2.1.6). Catalysed by acetolactate synthase I/II/III large subunit: MI149_26035, MI149_06080, MI149_09080, MI149_10905; acetolactate synthase I/III small subunit: ilvN (MI149_10910).
(2) (S)-2-Acetolactate <=> 3-Hydroxy-3-methyl-2-oxobutanoic acid (R05071, EC 1.1.1.86). Catalysed by ketol-acid reductoisomerase: ilvC (MI149_10915).
(3) 3-Hydroxy-3-methyl-2-oxobutanoic acid <=> (R)-2,3-Dihydroxy-3-methylbutanoate. (R)-2,3-Dihydroxy-3-methylbutanoate + NADP+ <=> 3-Hydroxy-3-methyl-2-oxobutanoic acid + NADPH + H+ (R04440, EC 1.1.1.86). Catalysed by ketol-acid reductoisomerase: ilvC.
* Alternative to steps 2-3: (S)-2-Acetolactate => (R)-2,3-Dihydroxy-3-methylbutanoate. (R)-2,3-Dihydroxy-3-methylbutanoate + NADP+ <=> (S)-2-Acetolactate + NADPH + H+ (R04439, EC 1.1.1.86). Catalysed by ketol-acid reductoisomerase: ilvC.
(4) (R)-2,3-Dihydroxy-3-methylbutanoate => 3-Methyl-2-oxobutanoic acid. (R)-2,3-Dihydroxy-3-methylbutanoate <=> 3-Methyl-2-oxobutanoic acid + H2O (R04441, EC 4.2.1.9). Catalysed by dihydroxy-acid dehydratase: ilvD (MI149_01755).
(5) 3-Methyl-2-oxobutanoic acid => L-Valine. L-Valine + 2-Oxoglutarate <=> 3-Methyl-2-oxobutanoic acid + L-Glutamate (R01214, EC 2.6.1.42). Catalysed by branched-chain amino acid aminotransferase: MI149_19065, MI149_04800.
(6) New starting compound: 2-Oxobutanoate => (S)-2-Aceto-2-hydroxybutanoate. Pyruvate + 2-Oxobutanoate <=> (S)-2-Aceto-2-hydroxybutanoate + CO2 (R08648, EC 2.2.1.6). Catalysed by acetolactate synthase I/II/III large subunit: MI149_26035, MI149_06080, MI149_09080, MI149_10905; acetolactate synthase I/III small subunit: ilvN.
(7) (S)-2-Aceto-2-hydroxybutanoate <=> (R)-3-Hydroxy-3-methyl-2-oxopentanoate (R05069, EC 1.1.1.86). Catalysed by ketol-acid reductoisomerase: ilvC.
(8) (R)-3-Hydroxy-3-methyl-2-oxopentanoate <=> (R)-2,3-Dihydroxy-3-methylpentanoate. (R)-2,3-Dihydroxy-3-methylpentanoate + NADP+ <=> (R)-3-Hydroxy-3-methyl-2-oxopentanoate + NADPH + H+ (R05068, EC 1.1.1.86). Catalysed by ketol-acid reductoisomerase: ilvC.
(9) (R)-2,3-Dihydroxy-3-methylpentanoate => (S)-3-Methyl-2-oxopentanoic acid. (R)-2,3-Dihydroxy-3-methylpentanoate <=> (S)-3-Methyl-2-oxopentanoic acid + H2O (R05070, EC 4.2.1.9). Catalysed by dihydroxy-acid dehydratase: ilvD.
(10) (S)-3-Methyl-2-oxopentanoic acid => L-Isoleucine. L-Isoleucine + 2-Oxoglutarate <=> (S)-3-Methyl-2-oxopentanoic acid + L-Glutamate (R02199, EC 2.6.1.42). Catalysed by branched-chain amino acid aminotransferase: MI149_19065, MI149_04800.

## Reaction sequence 2
(1) 3-Methyl-2-oxobutanoic acid + Acetyl-CoA => alpha-Isopropylmalate. alpha-Isopropylmalate + CoA <=> Acetyl-CoA + 3-Methyl-2-oxobutanoic acid + H2O (R01213, EC 2.3.3.13). Catalysed by 2-isopropylmalate synthase: leuA (MI149_27300).
(2) alpha-Isopropylmalate <=> (2R,3S)-3-Isopropylmalate. alpha-Isopropylmalate <=> 2-Isopropylmaleate + H2O (R03968, EC 4.2.1.33). Catalysed by 3-isopropylmalate/(R)-2-methylmalate dehydratase large subunit: leuC (MI149_10985); 3-isopropylmalate/(R)-2-methylmalate dehydratase small subunit: leuD (MI149_10990). Then: (2R,3S)-3-Isopropylmalate <=> 2-Isopropylmaleate + H2O (R04001, EC 4.2.1.33). Catalysed by 3-isopropylmalate/(R)-2-methylmalate dehydratase large subunit: leuC; 3-isopropylmalate/(R)-2-methylmalate dehydratase small subunit: leuD.
(3) (2R,3S)-3-Isopropylmalate => 4-Methyl-2-oxopentanoate. (2R,3S)-3-Isopropylmalate + NAD+ <=> (2S)-2-Isopropyl-3-oxosuccinate + NADH + H+ (R04426, EC 1.1.1.85). Catalysed by 3-isopropylmalate dehydrogenase: MI149_10945. Then: 4-Methyl-2-oxopentanoate + CO2 <=> (2S)-2-Isopropyl-3-oxosuccinate (R01652). Non-enzymatic.

## Reaction sequence 3 (genes listed for only part of it)
(1) Pyruvate => (R)-2-Methylmalate. Reaction R07399. No gene is listed for this step.
(2) (R)-2-Methylmalate => 2-Methylmaleate. (R)-2-Methylmalate <=> 2-Methylmaleate + H2O (R03896, EC 4.2.1.35). Catalysed by 3-isopropylmalate/(R)-2-methylmalate dehydratase large subunit: leuC; 3-isopropylmalate/(R)-2-methylmalate dehydratase small subunit: leuD.
(3) 2-Methylmaleate => D-erythro-3-Methylmalate. 2-Methylmaleate + H2O <=> D-erythro-3-Methylmalate (R03898, EC 4.2.1.35). Catalysed by 3-isopropylmalate/(R)-2-methylmalate dehydratase large subunit: leuC; 3-isopropylmalate/(R)-2-methylmalate dehydratase small subunit: leuD.
(4) D-erythro-3-Methylmalate => 2-Oxobutanoate. 2-Oxobutanoate + CO2 + NADH + H+ <=> D-erythro-3-Methylmalate + NAD+ (R00994, EC 1.1.1.85). Catalysed by 3-isopropylmalate dehydrogenase: MI149_10945.

## Further reactions
* L-Threonine => 2-Oxobutanoate. L-Threonine <=> 2-Oxobutanoate + Ammonia (R00996, EC 4.3.1.19). Catalysed by threonine dehydratase: ilvA (MI149_14515).
* 3-Methyl-2-oxobutanoic acid <=> L-Valine. L-Valine + Pyruvate <=> 3-Methyl-2-oxobutanoic acid + L-Alanine (R01215, EC 2.6.1.66). Catalysed by alanine-synthesizing transaminase: MI149_02915, MI149_09130.
* L-Leucine <=> 4-Methyl-2-oxopentanoate. L-Leucine + 2-Oxoglutarate <=> 4-Methyl-2-oxopentanoate + L-Glutamate (R01090, EC 2.6.1.42). Catalysed by branched-chain amino acid aminotransferase: MI149_19065, MI149_04800.

## Compounds on the reference map, across all species
Pyruvate; Acetyl-CoA; 2-Oxobutanoate; L-Leucine; 3-Methyl-2-oxobutanoic acid; L-Valine; L-Threonine; 4-Methyl-2-oxopentanoate; L-Isoleucine; (S)-3-Methyl-2-oxopentanoic acid; 2-Methylmaleate; alpha-Isopropylmalate; (R)-2-Methylmalate; 2-Isopropylmaleate; 3-Hydroxy-3-methyl-2-oxobutanoic acid; (2S)-2-Isopropyl-3-oxosuccinate; (R)-2,3-Dihydroxy-3-methylbutanoate; (2R,3S)-3-Isopropylmalate; (S)-2-Aceto-2-hydroxybutanoate; (R)-2,3-Dihydroxy-3-methylpentanoate; (S)-2-Acetolactate; D-erythro-3-Methylmalate; (R)-3-Hydroxy-3-methyl-2-oxopentanoate

This pathway is Valine, leucine and isoleucine biosynthesis - Mycolicibacterium crocinum.
KEGG pathway mcro00290
Class: Metabolism > Amino acid metabolism

## Modules complete in this genome
* Valine/isoleucine biosynthesis, pyruvate => valine / 2-oxobutanoate => isoleucine (M00019)
* Isoleucine biosynthesis, threonine => 2-oxobutanoate => isoleucine (M00570)
* Leucine biosynthesis, 2-oxoisovalerate => 2-oxoisocaproate (M00432)

## Related pathways
* Glycine, serine and threonine metabolism; Valine, leucine and isoleucine degradation; Pyruvate metabolism
